Organism: Elaeis guineensis
Source: MapMan bin assignment (PLAZA 5.0)

Genes assigned to this bin (1):
- p5.00_sc00065_p0074

MapMan bin: Cell cycle organisation > organelle division > plastid division > peptidoglycan system > UDP-N-acetylmuramic acid formation > enzyme MurA
Identifier: 13.6.1.8.1.1
Parent bin: Cell cycle organisation > organelle division > plastid division > peptidoglycan system > UDP-N-acetylmuramic acid formation
